Prephenate biosynthesis in Providencia rustigianii DSM 4541

Class: Metabolic intermediate biosynthesis. Proteins placed by automatic annotation (unreviewed entries).

Sub-pathway: prephenate from chorismate
Step 1 of 1: chorismate mutase (EC 5.4.99.5); prephenate dehydratase (EC 4.2.1.51). Genes: PROVRUST_07588 (D1P5S9)
  chorismate = prephenate [RHEA:13897]
  prephenate + H(+) = 3-phenylpyruvate + CO2 + H2O [RHEA:21648]

Not placed at a step:
Other members. Genes: tyrA (PROVRUST_07590, D1P5T1)
